Organism: Rattus norvegicus (translated from human by orthology)
Evidence: text mining, prediction, high-throughput screens or automatic expansion of pathway diagrams; not curated as such by hand

Text-mined or predicted regulation:
- Map4k4 acts on [this gene product] [REACH; PMID 27447672]
- Traf2 acts on [this gene product] [REACH; PMID 27447672]
- Smad1 induces transcription of [this gene product] [GEREDB; PMID 20803090]
- Transcription factors without a cited paper, each regulates transcription of [this gene product]: A0A8I5ZMQ8, Esr1, Ets1, Fos, Foxa1, Gata2, Mitf, Prdm14, Runx1, Tfap2c [PAZAR, DoRothEA confidence D]; A0A8I5ZMT2, A0A8I5ZW83, A0A8I6AMA1, A6HL66, A6I0N3, A6IHU9, Atf2, Atf3, B0BMU5, Cdx2, Cebpb, Fosl2, Foxo1, Gata6, Nr4a1, Pou4f2, Prox1, Rxra, Smad4, Sox13, [this gene product], Tead4, Twist1, Zc3h8, Znf740 [ReMap, DoRothEA confidence D]; A6HID6 [RegNetwork, TRED, DoRothEA confidence D]; A6IXY6 [ENCODE-proximal]; Foxp1 [ARACNe-GTEx, PAZAR, DoRothEA confidence D]; Irf1 [HOCOMOCO, JASPAR, ReMap, DoRothEA confidence C]; Smad3 [ARACNe-GTEx, ReMap, DoRothEA confidence C]; Spi1 [HOCOMOCO, PAZAR, ReMap, DoRothEA confidence B]; Tal1 [PAZAR, ReMap, DoRothEA confidence B]

Target: Tcf7l2
Identifier: A0A8I6A9A2